Glycosaminoglycan degradation - Aquila chrysaetos chrysaetos (golden eagle)
KEGG pathway achc00531
Organism: Aquila chrysaetos chrysaetos (golden eagle) (Eukaryotes > Animals > Birds > Accipitriformes)
Genes are placed on KEGG's reference pathway by orthology. The organism may not use every step.
Class: Metabolism > Glycan biosynthesis and metabolism

Heparan sulfate degradation (module M00078, complete in this genome)
(1) Heparan sulfate <=> (GlcA)2 (GlcN)1 (GlcNAc)1 (LIdoA)1 (S)4. Heparan sulfate + H2O <=> Heparan sulfate + G13034 (R07811, EC 3.2.1.166, 3.2.1.-). Catalysed by heparanase: HPSE (115338962); heparanase 2: HPSE2 (115347997).
(2) (GlcA)2 (GlcN)1 (GlcNAc)1 (LIdoA)1 (S)4 => (GlcA)2 (GlcN)1 (GlcNAc)1 (LIdoA)1 (S)3. G13034 + H2O <=> G13035 + Sulfate (R07812, EC 3.1.6.13). Catalysed by iduronate 2-sulfatase: IDS (115333540).
(3) (GlcA)2 (GlcN)1 (GlcNAc)1 (LIdoA)1 (S)3 => (GlcA)2 (GlcN)1 (GlcNAc)1 (S)3. G13035 + H2O <=> G13036 + L-Iduronic acid (R07813, EC 3.2.1.76). Catalysed by L-iduronidase: IDUA (115336568).
(4) (GlcA)2 (GlcN)1 (GlcNAc)1 (S)3 => (GlcA)2 (GlcN)1 (GlcNAc)1 (S)2. G13036 + H2O <=> G13037 + Sulfate (R07814, EC 3.10.1.1). Catalysed by N-sulfoglucosamine sulfohydrolase: SGSH (115341963).
(5) (GlcA)2 (GlcN)1 (GlcNAc)1 (S)2 => (GlcA)2 (GlcNAc)2 (S)2. Acetyl-CoA + G13037 <=> CoA + G13038 (R07815, EC 2.3.1.78). Catalysed by heparan-alpha-glucosaminide N-acetyltransferase: HGSNAT (115339478).
(6) (GlcA)2 (GlcNAc)2 (S)2 => (GlcA)2 (GlcNAc)1 (S)2. G13038 + H2O <=> G13039 + N-Acetyl-D-glucosamine (R07816, EC 3.2.1.50). Catalysed by alpha-N-acetylglucosaminidase: NAGLU (115344761).
(7) (GlcA)2 (GlcNAc)1 (S)2 => (GlcA)2 (GlcNAc)1 (S)1. Reaction R07817. No gene is listed for this step.
(8) (GlcA)2 (GlcNAc)1 (S)1 => (GlcA)1 (GlcNAc)1 (S)1. G13040 + H2O <=> G09660 + D-Glucuronate (R07818, EC 3.2.1.31). Catalysed by beta-glucuronidase: GUSB (115347136).
(9) (GlcA)1 (GlcNAc)1 (S)1 => (GlcA)1 (GlcNAc)1. G09660 + H2O <=> G02632 + Sulfate (R07819, EC 3.1.6.14). Catalysed by N-acetylglucosamine-6-sulfatase: GNS (115336294).

Keratan sulfate degradation (module M00079, complete in this genome)
(1) Keratan sulfate => (Gal)2 (GlcNAc)2 (S)3. Reaction R07805. No gene is listed for this step.
(2) (Gal)2 (GlcNAc)2 (S)3 => (Gal)2 (GlcNAc)2 (S)2. G01945 + H2O <=> G01977 + Sulfate (R07806, EC 3.1.6.4). Catalysed by N-acetylgalactosamine-6-sulfatase: GALNS (115345352).
(3) (Gal)2 (GlcNAc)2 (S)2 => (Gal)1 (GlcNAc)2 (S)2. G01977 + H2O <=> G13073 + D-Galactose (R07807, EC 3.2.1.23). Catalysed by beta-galactosidase: GLB1 (115339236).
(4) (Gal)1 (GlcNAc)2 (S)2 => (Gal)1 (GlcNAc)2 (S)1. G13073 + H2O <=> G13074 + Sulfate (R07808, EC 3.1.6.14). Catalysed by N-acetylglucosamine-6-sulfatase: GNS.
(5) (Gal)1 (GlcNAc)2 (S)1 => (Gal)1 (GlcNAc)1 (S)1. G13074 + H2O <=> G01391 + N-Acetyl-D-glucosamine (R07809, EC 3.2.1.52). Catalysed by hexosaminidase: HEXB (115336462), HEXA (115341890).
Alternative to steps 4-5: (Gal)1 (GlcNAc)2 (S)2 => (Gal)1 (GlcNAc)1 (S)1. G13073 + H2O <=> G01391 + N-Acetyl-D-glucosamine 6-sulfate (R07810, EC 3.2.1.52). Catalysed by hexosaminidase: HEXB, HEXA.

Dermatan sulfate degradation (module M00076, complete in this genome)
(1) Dermatan sulfate => (GalNAc)2 (GlcA)1 (LIdoA)1 (S)3. Reaction R07820. No gene is listed for this step.
(2) (GalNAc)2 (GlcA)1 (LIdoA)1 (S)3 => (GalNAc)2 (GlcA)1 (LIdoA)1 (S)2. G13041 + H2O <=> G13042 + Sulfate (R07821, EC 3.1.6.13). Catalysed by iduronate 2-sulfatase: IDS.
(3) (GalNAc)2 (GlcA)1 (LIdoA)1 (S)2 => (GalNAc)2 (GlcA)1 (S)2. G13042 + H2O <=> G12336 + L-Iduronic acid (R07822, EC 3.2.1.76). Catalysed by L-iduronidase: IDUA.
(4) (GalNAc)2 (GlcA)1 (S)2 => (GalNAc)2 (GlcA)1 (S)1. G12336 + H2O <=> G13043 + Sulfate (R07823, EC 3.1.6.12). Catalysed by arylsulfatase B: ARSB (115337076).
(5) (GalNAc)2 (GlcA)1 (S)1 => DWA-2. G13043 + H2O <=> DWA-2 + N-Acetylgalactosamine (R07824, EC 3.2.1.35). Catalysed by hyaluronoglucosaminidase: HYAL1 (115333336), HYAL2 (115333400), SPAM1 (115341419), 115341420, HYAL4 (115341421), 115353738.

Further reactions
(GalNAc)2 (GlcA)1 (S)2 => DWA-2. G12336 + H2O <=> DWA-2 + N-Acetylgalactosamine 4-sulfate (R07825, EC 3.2.1.35). Catalysed by hyaluronoglucosaminidase: HYAL1, HYAL2, SPAM1, 115341420, HYAL4, 115353738.
Hyaluronic acid => (GlcA)2 (GlcNAc)2. Hyaluronic acid + H2O <=> Hyaluronic acid + G00526 (R10905, EC 3.2.1.35). Catalysed by hyaluronoglucosaminidase: HYAL1, HYAL2, SPAM1, 115341420, HYAL4, 115353738.
(GlcA)2 (GlcNAc)2 => (GlcA)1 (GlcNAc)2. G00526 + H2O <=> G00711 + D-Glucuronate (R10830, EC 3.2.1.31). Catalysed by beta-glucuronidase: GUSB.

Modules complete in this genome
Dermatan sulfate degradation (M00076)
Chondroitin sulfate degradation (M00077)
Heparan sulfate degradation (M00078)
Keratan sulfate degradation (M00079)
